Organism: Nicotiana attenuata

Inferred computationally, by protein orthology, from the curated rice pathway; names of forms and residue numbers follow that pathway's proteins.

Steps, following the curated links (steps without a link are placed after those that make their inputs):

1. Glycine hydroxymethyltransferase II
Inputs: 5,10-methylene-THF + Gly + H2O
Outputs: L-Ser + THF
Takes place in: cytosol
Where:
  5,10-methylene-THF = (6R)-5,10-methylenetetrahydrofolic acid
  Gly = glycine zwitterion
  L-Ser = L-serine zwitterion
  THF = (6S)-5,6,7,8-tetrahydrofolate(2-)
Follows, from another pathway: dihydrofolate reductase

2. Formate--tetrahydrofolate ligase
Inputs: THF + ATP + HCOOH
Outputs: ADP + Pi + 10-formyl-THF
Takes place in: cytosol
Catalyst: THFS, formate-tetrahydrofolate ligase activity (EC 6.3.4.3)
Where:
  HCOOH = formate
  10-formyl-THF = 10-formyltetrahydrofolate(2-)
Follows, from another pathway: Glycine hydroxymethyltransferase
Next: step 3

3. an N10-formyl-tetrahydrofolate+L-glutamate+ATP->an N10-formyl-tetrahydrofolate+ADP+phosphate
Inputs: an N10-formyl-tetrahydrofolate + L-Glu + ATP
Outputs: an N10-formyl-tetrahydrofolate + ADP + Pi
Takes place in: cytosol
Catalyst: tetrahydrofolate synthase, tetrahydrofolylpolyglutamate synthase activity (EC 6.3.2.17)
Where:
  L-Glu = L-glutamate(1-)
  tetrahydrofolate synthase = any of LOC109225186, LOC109213299

4. folylpolyglutamate synthetase
Inputs: ATP + a tetrahydrofolate polyglutamate + L-Glu
Outputs: ADP + Pi + a tetrahydrofolate polyglutamate
Takes place in: cytosol
Catalyst: tetrahydrofolate synthase, tetrahydrofolylpolyglutamate synthase activity (EC 6.3.2.17)
Follows, from another pathway: Glycine hydroxymethyltransferase; dihydrofolate reductase

5. a 5,10-methylene-tetrahydrofolate+L-glutamate+ATP->a 5,10-methylene-tetrahydrofolate+phosphate+ADP
Inputs: 5,10-methylenetetrahydrofolate(2-) + L-Glu + ATP
Outputs: 5,10-methylenetetrahydrofolate(2-) + Pi + ADP
Takes place in: cytosol
Catalyst: tetrahydrofolate synthase, tetrahydrofolylpolyglutamate synthase activity (EC 6.3.2.17)
Where:
  5,10-methylenetetrahydrofolate(2-) = (6R)-5,10-methylenetetrahydrofolate(2-)
Follows, from another pathway: Glycine hydroxymethyltransferase

Participating genes (3): LOC109213299, LOC109225186, THFS

Name of the pathway: Folate polyglutamylation I
Plant Reactome R-NAT-1119617; GO: tetrahydrofolylpolyglutamate biosynthetic process (GO:0046901)

Parent pathway: Cofactor biosyntheses